L-lysine biosynthesis via DAP pathway in Candidatus Sulfurimonas marisnigri

Class: Amino-acid biosynthesis. Proteins placed by automatic annotation (unreviewed entries).

Sub-pathway: (S)-tetrahydrodipicolinate from L-aspartate
Step 1 of 4: aspartate kinase (EC 2.7.2.4). Genes: HUE87_02780 (A0A7S7RQZ1)
  L-aspartate + ATP = 4-phospho-L-aspartate + ADP [RHEA:23776]
Step 2 of 4: aspartate-semialdehyde dehydrogenase (EC 1.2.1.11). Genes: asd (HUE87_03610, A0A7S7RRA5)
  L-aspartate 4-semialdehyde + phosphate + NADP(+) = 4-phospho-L-aspartate + NADPH + H(+) [RHEA:24284]
Step 3 of 4: 4-hydroxy-tetrahydrodipicolinate synthase (EC 4.3.3.7). Genes: dapA (HUE87_07465, A0A7S7LYE8)
  L-aspartate 4-semialdehyde + pyruvate = (2S,4S)-4-hydroxy-2,3,4,5-tetrahydrodipicolinate + H2O + H(+) [RHEA:34171]
Step 4 of 4: 4-hydroxy-tetrahydrodipicolinate reductase (EC 1.17.1.8). Genes: dapB (HUE87_11080, A0A7S7RQF3)
  (S)-2,3,4,5-tetrahydrodipicolinate + NAD(+) + H2O = (2S,4S)-4-hydroxy-2,3,4,5-tetrahydrodipicolinate + NADH + H(+) [RHEA:35323]
  (S)-2,3,4,5-tetrahydrodipicolinate + NADP(+) + H2O = (2S,4S)-4-hydroxy-2,3,4,5-tetrahydrodipicolinate + NADPH + H(+) [RHEA:35331]

Sub-pathway: LL-2,6-diaminopimelate from (S)-tetrahydrodipicolinate (succinylase route)
Step 3 of 3: succinyl-diaminopimelate desuccinylase (EC 3.5.1.18). Genes: dapE (HUE87_08800, A0A7S7LZ77)
  N-succinyl-(2S,6S)-2,6-diaminopimelate + H2O = (2S,6S)-2,6-diaminopimelate + succinate [RHEA:22608]

Sub-pathway: DL-2,6-diaminopimelate from LL-2,6-diaminopimelate
Step 1 of 1: diaminopimelate epimerase (EC 5.1.1.7). Genes: dapF (HUE87_12245, A0A7S7RQH2)
  (2S,6S)-2,6-diaminopimelate = meso-2,6-diaminopimelate [RHEA:15393]

Sub-pathway: L-lysine from DL-2,6-diaminopimelate
Step 1 of 1: diaminopimelate decarboxylase (EC 4.1.1.20). Genes: lysA (HUE87_02185, A0A7S7M0Z5)
  meso-2,6-diaminopimelate + H(+) = L-lysine + CO2 [RHEA:15101]

Not placed at a step:
Other members. Genes: HUE87_06360 (A0A7S7RNQ7)
